VEGFA-VEGFR2 Pathway

Organism: Danio rerio
Source: Reactome R-DRE-4420097

Inferred computationally, by protein orthology, from the curated human pathway; names of forms and residue numbers follow that pathway's proteins.

Evidence (PubMed): 17344076, 16633338, 19230644, 7596435, 16336962, 13678960, 23216836

Part of: Signaling by VEGF
Sub-pathways:
- VEGFR2 mediated cell proliferation
- VEGFR2 mediated vascular permeability

Steps, following the curated links (steps without a link are placed after those that make their inputs):

(1) VEGFA-165 dimer binds VEGFA inhibitors
Reaction: VEGFA inhibitors + VEGFA-165 dimer → VEGFA-165 dimer:VEGFA inhibitors
Takes place in: extracellular region
Where:
  VEGFA inhibitors = any of aflibercept (6786), bevacizumab (6771), brolucizumab (8713), pegaptanib, ranibizumab (6779), vanucizumab (9132), abicipar pegol (8371)
  pegaptanib = pegaptanib [Guide to Pharmacology:6836]
  VEGFA-165 dimer = complex of 2 vegfaa(1-191)
  VEGFA-165 dimer:VEGFA inhibitors = complex of VEGFA inhibitors, VEGFA-165 dimer
Evidence (PubMed): 15625332, 17046701, 31921656, 32256547, 19236257, 30173249, 31413539, 23218689, 31752122, 31359157, 31570519, 29217526, 17717967, 24179482, 17031284

(2) VEGFA-165 dimer binds VEGFR2 dimer
Reaction: VEGFA-165 dimer [extracellular region] + Homologues of VEGFR2 [plasma membrane] → VEGFA-165 dimer:VEGFR2 [plasma membrane]
Inhibited by: VEGFA-165 dimer:VEGFA inhibitors [extracellular region]
Where:
  Homologues of VEGFR2 = any of VEGFR2 (kdr), VEGFR2 (kdrl)
  VEGFA-165 dimer:VEGFR2 = complex of VEGFA-165 dimer, Homologues of VEGFR2
Evidence (PubMed): 19230644, 16336962, 23216836, 17293873
Leads to: step 3

(3) VEGFR2 autophosphorylates
Reaction: VEGFA-165 dimer:VEGFR2 [plasma membrane] + Homologues of VEGFR2 [plasma membrane] + 12 ATP [cytosol] → VEGFA dimer:p-6Y-VEGFR2 dimer [plasma membrane] + 12 ADP [cytosol]
Enzyme or catalyst: VEGFA-165 dimer:VEGFR2 [plasma membrane], protein tyrosine kinase activity (active unit: Homologues of VEGFR2) (EC 2.7.10.2)
Where:
  VEGFA dimer:p-6Y-VEGFR2 dimer = complex of p-6Y-VEGFR2 dimer, VEGFA-165 dimer
  p-6Y-VEGFR2 dimer = complex of 2 Homologues of p-6Y-VEGFR2
  Homologues of p-6Y-VEGFR2 = any of p-6Y-VEGFR2 (kdr), p-6Y-VEGFR2 (kdrl)
  p-6Y-VEGFR2 (kdr): with O4'-phospho-L-tyrosine at 1214, O4'-phospho-L-tyrosine at 1054, O4'-phospho-L-tyrosine at 1059, O4'-phospho-L-tyrosine at 1175, O4'-phospho-L-tyrosine at 951, O4'-phospho-L-tyrosine at 801
  p-6Y-VEGFR2 (kdrl): with O4'-phospho-L-tyrosine at 1214, O4'-phospho-L-tyrosine at 1054, O4'-phospho-L-tyrosine at 1059, O4'-phospho-L-tyrosine at 1175, O4'-phospho-L-tyrosine at 951, O4'-phospho-L-tyrosine at 801
Evidence (PubMed): 10037737, 7999104, 9398617, 15644447, 17293873, 15962004
Follows, from another pathway: VEGF-A,C,D bind to VEGFR2 leading to receptor dimerization (in VEGF binds to VEGFR leading to receptor dimerization)
Leads to: step 15, step 4, step 18
Leads on, in another pathway, to: p-6Y-VEGFR2 binds PLCG1 (in VEGFR2 mediated cell proliferation)

(4) p-6Y-VEGFR2 binds NCK
Reaction: VEGFA dimer:p-6Y-VEGFR2 dimer [plasma membrane] + NCK1,NCK2 [cytosol] → VEGFA dimer:p-6Y-VEGFR2 dimer:NCK1,NCK2 [plasma membrane]
Where:
  NCK1,NCK2 = any of nck1b, Homologues of NCK2
  Homologues of NCK2 = any of nck2a, nck2b
  VEGFA dimer:p-6Y-VEGFR2 dimer:NCK1,NCK2 = complex of VEGFA dimer:p-6Y-VEGFR2 dimer, NCK1,NCK2
Evidence (PubMed): 9024622, 16966330, 17395884, 15051508, 11340081
Leads to: step 5

(5) p-6Y-VEGFR2 binds FYN
Reaction: VEGFA dimer:p-6Y-VEGFR2 dimer:NCK1,NCK2 [plasma membrane] + FYN (fynb) [cytosol] → VEGFA dimer:p-6Y-VEGFR2 dimer:NCK1,NCK2:FYN [plasma membrane]
Where:
  VEGFA dimer:p-6Y-VEGFR2 dimer:NCK1,NCK2:FYN = complex of VEGFA dimer:p-6Y-VEGFR2 dimer:NCK1,NCK2, FYN (fynb)
Evidence (PubMed): 14724572, 16966330
Leads to: step 6

(6) FYN autophosphorylates
Reaction: VEGFA dimer:p-6Y-VEGFR2 dimer:NCK1,NCK2:FYN [plasma membrane] + ATP [cytosol] → VEGFA dimer:p-6Y-VEGFR2 dimer:NCK1,NCK2:p-Y420-FYN [plasma membrane] + ADP [cytosol]
Enzyme or catalyst: VEGFA dimer:p-6Y-VEGFR2 dimer:NCK1,NCK2:FYN [plasma membrane], protein tyrosine kinase activity (active unit: FYN (fynb)) (EC 2.7.10.2)
Where:
  VEGFA dimer:p-6Y-VEGFR2 dimer:NCK1,NCK2:p-Y420-FYN = complex of VEGFA dimer:p-6Y-VEGFR2 dimer:NCK1,NCK2, p-Y420-FYN (fynb)
  p-Y420-FYN (fynb): with O4'-phospho-L-tyrosine at 420
Evidence (PubMed): 20658524
Leads to: step 7

(7) p-Y420-FYN is phosphorylated on S21
Reaction: VEGFA dimer:p-6Y-VEGFR2 dimer:NCK1,NCK2:p-Y420-FYN [plasma membrane] + ATP [cytosol] → ADP [cytosol] + VEGFA dimer:p-6Y-VEGFR2 dimer:NCK1,NCK2:p-S21,Y420-FYN [plasma membrane]
Enzyme or catalyst: Protein kinase A catalytic subunit [cytosol], protein serine/threonine kinase activity (EC 2.7.11.-)
Where:
  VEGFA dimer:p-6Y-VEGFR2 dimer:NCK1,NCK2:p-S21,Y420-FYN = complex of VEGFA dimer:p-6Y-VEGFR2 dimer:NCK1,NCK2, p-S21,Y420-FYN (fynb)
  p-S21,Y420-FYN (fynb): with O4'-phospho-L-tyrosine at 420, O-phospho-L-serine at 21
  Protein kinase A catalytic subunit = any of PRKACA (prkacab), PRKACB (prkacba)
Evidence (PubMed): 20658524
Leads to: step 8

(8) PAK2 binds NCK
Reaction: PAK2 dimer [cytosol] + VEGFA dimer:p-6Y-VEGFR2 dimer:NCK1,NCK2:p-S21,Y420-FYN [plasma membrane] → VEGFA dimer:p-6Y-VEGFR2 dimer:NCK1,NCK2:p-S21,Y420-FYN:PAK2 [plasma membrane]
Where:
  PAK2 dimer = complex of 2 PAK2 (pak2a)
  VEGFA dimer:p-6Y-VEGFR2 dimer:NCK1,NCK2:p-S21,Y420-FYN:PAK2 = complex of PAK2 dimer, VEGFA dimer:p-6Y-VEGFR2 dimer:NCK1,NCK2:p-S21,Y420-FYN
Evidence (PubMed): 16966330, 10805734
Leads to: step 9

(9) CDC42:GTP binds PAK2
Reaction: VEGFA dimer:p-6Y-VEGFR2 dimer:NCK1,NCK2:p-S21,Y420-FYN:PAK2 + 2 CDC42:GTP → VEGFA:p-6Y-VEGFR2:NCK:p-S21,Y420-FYN:PAK2:CDC42:GTP
Takes place in: plasma membrane
Where:
  CDC42:GTP = complex of CDC42, GTP
  VEGFA:p-6Y-VEGFR2:NCK:p-S21,Y420-FYN:PAK2:CDC42:GTP = complex of PAK2 dimer:CDC42:GTP, VEGFA dimer:p-6Y-VEGFR2 dimer:NCK1,NCK2:p-S21,Y420-FYN
  PAK2 dimer:CDC42:GTP = complex of PAK2 dimer, 2 CDC42:GTP
Evidence (PubMed): 12810700, 12215529
Leads to: step 10

(10) PAK2 autophorylates
Reaction: VEGFA:p-6Y-VEGFR2:NCK:p-S21,Y420-FYN:PAK2:CDC42:GTP [plasma membrane] + 4 ATP [cytosol] → VEGFA:p-6Y-VEGFR2:NCK:p-S21,Y420-FYN:p-2Y-PAK2:CDC42:GTP [plasma membrane] + 4 ADP [cytosol]
Enzyme or catalyst: VEGFA:p-6Y-VEGFR2:NCK:p-S21,Y420-FYN:PAK2:CDC42:GTP [plasma membrane], protein serine/threonine kinase activity (active unit: PAK2 (pak2a)) (EC 2.7.11.-)
Where:
  VEGFA:p-6Y-VEGFR2:NCK:p-S21,Y420-FYN:p-2Y-PAK2:CDC42:GTP = complex of p-2Y-PAK2 dimer:CDC42:GTP, VEGFA dimer:p-6Y-VEGFR2 dimer:NCK1,NCK2:p-S21,Y420-FYN
  p-2Y-PAK2 dimer:CDC42:GTP = complex of p-2Y-PAK2 dimer, 2 CDC42:GTP
  p-2Y-PAK2 dimer = complex of 2 p-S141,T402-PAK2 (pak2a)
  p-S141,T402-PAK2 (pak2a): with O-phospho-L-serine at 141, O-phospho-L-threonine at 402
Evidence (PubMed): 10075701, 11278486
Leads to: step 11

(11) FYN phosphorylates PAK2
Reaction: VEGFA:p-6Y-VEGFR2:NCK:p-S21,Y420-FYN:p-2Y-PAK2:CDC42:GTP [plasma membrane] + 2 ATP [cytosol] → VEGFA:p-6Y-VEGFR2:NCK:p-S21,Y420-FYN:p-3Y-PAK2:CDC42:GTP [plasma membrane] + 2 ADP [cytosol]
Enzyme or catalyst: VEGFA:p-6Y-VEGFR2:NCK:p-S21,Y420-FYN:p-2Y-PAK2:CDC42:GTP [plasma membrane], protein tyrosine kinase activity (active unit: p-S21,Y420-FYN (fynb)) (EC 2.7.10.2)
Where:
  VEGFA:p-6Y-VEGFR2:NCK:p-S21,Y420-FYN:p-3Y-PAK2:CDC42:GTP = complex of p-3Y-PAK2 dimer:CDC42:GTP, VEGFA dimer:p-6Y-VEGFR2 dimer:NCK1,NCK2:p-S21,Y420-FYN
  p-3Y-PAK2 dimer:CDC42:GTP = complex of p-3Y-PAK2 dimer, 2 CDC42:GTP
  p-3Y-PAK2 dimer = complex of 2 p-Y130,S141,T402-PAK2 (pak2a)
  p-Y130,S141,T402-PAK2 (pak2a): with O-phospho-L-serine at 141, O-phospho-L-threonine at 402, O4'-phospho-L-tyrosine at 130
Evidence (PubMed): 16966330, 12215529
Leads to: step 12

(12) p38 MAPK activation by VEGFR
Reaction: MAP kinase p38 (Mg2+ cofactor) + 2 ATP → Phospho-MAP kinase p38 (Mg2+ cofactor) + 2 ADP
Takes place in: cytosol
Enzyme or catalyst: VEGFA:p-6Y-VEGFR2:NCK:p-S21,Y420-FYN:p-3Y-PAK2:CDC42:GTP [plasma membrane], MAP kinase kinase activity (EC 2.7.12.2)
Where:
  MAP kinase p38 (Mg2+ cofactor) = complex of MAP kinase p38, Mg2+
  MAP kinase p38 = any of Homologues of MAPK14, MAPK11, MAPK13, MAPK12 (mapk12a)
  Homologues of MAPK14 = any of MAPK14 (mapk14b), MAPK14 (mapk14a)
  Phospho-MAP kinase p38 (Mg2+ cofactor) = complex of p-p38 MAPK alpha/beta, Mg2+
  p-p38 MAPK alpha/beta = any of p-T180,Y182-MAPK11 (mapk11), Homologues of p-T180,Y182-MAPK14
  p-T180,Y182-MAPK11 (mapk11): with O-phospho-L-threonine at 180, O4'-phospho-L-tyrosine at 182
  Homologues of p-T180,Y182-MAPK14 = any of p-T180,Y182-MAPK14 (mapk14b), p-T180,Y182-MAPK14 (mapk14a)
  p-T180,Y182-MAPK14 (mapk14b): with O-phospho-L-threonine at 180, O4'-phospho-L-tyrosine at 182
  p-T180,Y182-MAPK14 (mapk14a): with O-phospho-L-threonine at 180, O4'-phospho-L-tyrosine at 182
Evidence (PubMed): 14724572, 15686620, 10744763, 9393975
Leads to: step 13

(13) p38 MAPK phosphorylates MAPKAPK2, MAPKAPK3
Reaction: MAPKAP kinase + 2 ATP → p-S272,T222,T334-MAPKAPK2, p-S,2T-MAPKAPK3 + 2 ADP
Takes place in: cytosol
Enzyme or catalyst: Phospho-MAP kinase p38 (Mg2+ cofactor), protein serine/threonine kinase activity (EC 2.7.11.-)
Where:
  MAPKAP kinase = any of MAPKAPK2 (mapkapk2a), mapkapk3
  p-S272,T222,T334-MAPKAPK2, p-S,2T-MAPKAPK3 = any of p-S272,T222,T334-MAPKAPK2 (mapkapk2a), p-S,2T-MAPKAPK3 (mapkapk3)
  p-S272,T222,T334-MAPKAPK2 (mapkapk2a): with O-phospho-L-threonine at 222, O-phospho-L-serine at 272, O-phospho-L-threonine at 334
  p-S,2T-MAPKAPK3 (mapkapk3): with 2 x O-phospho-L-threonine, O-phospho-L-serine
Evidence (PubMed): 8846784
Leads to: step 14

(14) p-MAPK2/3 phosphorylates HSP27
Reaction: HSP27 oligomer:F-actin + 3 ATP → 3 ADP + F-actin + phospho-hspb1 {O-phospho-L-serine at 15, O-phospho-L-serine at 78, O-phospho-L-serine at 82}
Takes place in: cytosol
Enzyme or catalyst: p-S272,T222,T334-MAPKAPK2, p-S,2T-MAPKAPK3, protein serine/threonine kinase activity (EC 2.7.11.-)
Where:
  HSP27 oligomer:F-actin = complex of HSBP1 oligomer, F-actin
Evidence (PubMed): 7799959, 10207622, 17395884, 11369257

(15) p-6Y-VEGFR2 binds SH2D2A
Reaction: VEGFA dimer:p-6Y-VEGFR2 dimer [plasma membrane] + Homologues of SH2D2A [cytosol] → VEGFA dimer:p-6Y-VEGFR2 dimer:SH2D2A [plasma membrane]
Where:
  Homologues of SH2D2A = any of si:ch73-109i22.2, hsh2d
  VEGFA dimer:p-6Y-VEGFR2 dimer:SH2D2A = complex of VEGFA dimer:p-6Y-VEGFR2 dimer, Homologues of SH2D2A
Evidence (PubMed): 10692392, 15962004, 22689825
Leads to: step 16

(16) SRC1-1 binds SH2D2A and is recruited to VEGFR2
Reaction: SRC-2 [cytosol] + VEGFA dimer:p-6Y-VEGFR2 dimer:SH2D2A [plasma membrane] → VEGFA dimer:p-6Y-VEGFR2 dimer:SH2D2A:SRC-1 [plasma membrane]
Where:
  VEGFA dimer:p-6Y-VEGFR2 dimer:SH2D2A:SRC-1 = complex of SRC-2, VEGFA dimer:p-6Y-VEGFR2 dimer:SH2D2A
Evidence (PubMed): 22689825, 15962004
Leads to: step 17

(17) Phosphorylation of SRC-1
Reaction: VEGFA dimer:p-6Y-VEGFR2 dimer:SH2D2A:SRC-1 [plasma membrane] + ATP [cytosol] → VEGFA:p-6Y-VEGFR2:SH2D2A:p-Y418-SRC-1 [plasma membrane] + ADP [cytosol]
Enzyme or catalyst: VEGFA dimer:p-6Y-VEGFR2 dimer:SH2D2A:SRC-1 [plasma membrane], protein tyrosine kinase activity (EC 2.7.10.2)
Where:
  VEGFA:p-6Y-VEGFR2:SH2D2A:p-Y418-SRC-1 = complex of VEGFA dimer:p-6Y-VEGFR2 dimer:SH2D2A, p-Y419-SRC (src)(2-536) {O4'-phospho-L-tyrosine at 419}
Evidence (PubMed): 22689825

(18) Integrin alphaVbeta3 binds p-6Y-VEGFR2
Reaction: Integrin alphaVbeta3 + VEGFA dimer:p-6Y-VEGFR2 dimer → VEGFA:p-6Y-VEGFR2:Integrin alphaVbeta3
Takes place in: plasma membrane
Where:
  Integrin alphaVbeta3 = complex of itgb3b(27-788), ITGAV(31-1048)
  VEGFA:p-6Y-VEGFR2:Integrin alphaVbeta3 = complex of Integrin alphaVbeta3, VEGFA dimer:p-6Y-VEGFR2 dimer
Evidence (PubMed): 19267251, 17030947, 12820653, 12952943
Leads to: step 19

(19) PTK2beta binds alphaVbeta3
Reaction: PTK2B (ptk2ba) [cytosol] + VEGFA:p-6Y-VEGFR2:Integrin alphaVbeta3 [plasma membrane] → VEGFA:p-6Y-VEGFR2:Integrin alphaVbeta3:PTK2B [plasma membrane]
Where:
  VEGFA:p-6Y-VEGFR2:Integrin alphaVbeta3:PTK2B = complex of PTK2B (ptk2ba), VEGFA:p-6Y-VEGFR2:Integrin alphaVbeta3
Evidence (PubMed): 15695828, 11056520, 10704819

(20) DOCK180:ELMO binds CRK
Reaction: DOCK180:ELMO1,ELMO2 [cytosol] + VEGFA:p-6Y-VEGFR2:p-SHB:p-7Y-PTK2:SRC-1:HSP90:p-12Y-BCAR1/p-Y31,Y118-PAX:CRK [plasma membrane] → CRK:DOCK180:ELMO1,ELMO2:VEGFA:p-6Y-VEGFR2:p-SHB:p-7Y-PTK2:SRC-1:HSP90:p-12Y-BCAR1,VEGFA:p-6Y-VEGFR2:p-SHB:p-7Y-PTK2:SRC-1:HSP90:p-Y31,Y118-PXN [plasma membrane]
Where:
  DOCK180:ELMO1,ELMO2 = complex of DOCK1, ELMO1
  VEGFA:p-6Y-VEGFR2:p-SHB:p-7Y-PTK2:SRC-1:HSP90:p-12Y-BCAR1/p-Y31,Y118-PAX:CRK = complex of Ghost homologue of VEGFA:p-6Y-VEGFR2:p-SHB:p-7Y-PTK2:SRC-1:HSP90:p-12Y-BCAR1,VEGFA:p-6Y-VEGFR2:p-SHB:p-7Y-PTK2:SRC-1:HSP90:p-Y31,Y118-PXN, CRK
  CRK:DOCK180:ELMO1,ELMO2:VEGFA:p-6Y-VEGFR2:p-SHB:p-7Y-PTK2:SRC-1:HSP90:p-12Y-BCAR1,VEGFA:p-6Y-VEGFR2:p-SHB:p-7Y-PTK2:SRC-1:HSP90:p-Y31,Y118-PXN = complex of CRK:DOCK180:ELMO1,ELMO2, Ghost homologue of VEGFA:p-6Y-VEGFR2:p-SHB:p-7Y-PTK2:SRC-1:HSP90:p-12Y-BCAR1,VEGFA:p-6Y-VEGFR2:p-SHB:p-7Y-PTK2:SRC-1:HSP90:p-Y31,Y118-PXN
  CRK:DOCK180:ELMO1,ELMO2 = complex of DOCK1, ELMO1, CRK
Evidence (PubMed): 19426560, 11595183, 15308668, 12134158
Leads to: step 21

(21) DOCK180:ELMO exchanges GTP for GDP, activating RAC1
Reaction: RAC1:GDP [plasma membrane] + GTP [cytosol] → GDP [cytosol] + RAC1:GTP [plasma membrane]
Enzyme or catalyst: CRK:DOCK180:ELMO1,ELMO2:VEGFA:p-6Y-VEGFR2:p-SHB:p-7Y-PTK2:SRC-1:HSP90:p-12Y-BCAR1,VEGFA:p-6Y-VEGFR2:p-SHB:p-7Y-PTK2:SRC-1:HSP90:p-Y31,Y118-PXN [plasma membrane], guanyl-nucleotide exchange factor activity (active unit: CRK:DOCK180:ELMO1,ELMO2)
Where:
  RAC1:GDP = complex of rac1a, GDP
  RAC1:GTP = complex of rac1a, GTP
Evidence (PubMed): 11525641, 11775025, 12134158, 23216836
Leads to: step 22

(22) NADPH oxidase 2 (NOX2) complex binds RAC1
Reaction: NOX2 complex + RAC1:GTP → NOX2 complex:RAC1:GTP
Takes place in: plasma membrane
Where:
  NOX2 complex = complex of Cytochrome b-245, NCF2, NCF4, NCF1
  Cytochrome b-245 = complex of FAD(3-), ferroheme, CYBA, CYBB
  ferroheme = ferroheme b(2-)
  NOX2 complex:RAC1:GTP = complex of NOX2 complex, RAC1:GTP
Evidence (PubMed): 17511588, 19628035, 11896053, 16781692, 17237347
Leads to: step 23

(23) NADPH oxidase 2 generates superoxide from oxygen
Reaction: NADPH [cytosol] + 2 O2 [extracellular region] → NADP+ [cytosol] + H+ [cytosol] + 2 O2.- [extracellular region]
Enzyme or catalyst: NOX2 complex:RAC1:GTP [plasma membrane], superoxide-generating NAD(P)H oxidase activity (EC 1.6.3)
Where:
  O2.- = superoxide
Evidence (PubMed): 17237347

(24) AXL autophosphorylates on Y779 and Y821
Reaction: VEGFA:p-6Y-VEGFR2:SH2D2A:p-Y418-SRC-1:AXL [plasma membrane] + 2 ATP [cytosol] → VEGFA:p-6Y-VEGFR2:SH2D2A:p-Y418-SRC-1:p-Y779,Y821-AXL [plasma membrane] + 2 ADP [cytosol]
Enzyme or catalyst: VEGFA:p-6Y-VEGFR2:SH2D2A:p-Y418-SRC-1:AXL [plasma membrane], protein tyrosine kinase activity (EC 2.7.10.2)
Where:
  VEGFA:p-6Y-VEGFR2:SH2D2A:p-Y418-SRC-1:AXL = complex of VEGFA:p-6Y-VEGFR2:SH2D2A:p-Y418-SRC-1, Ghost homologue of AXL
  VEGFA:p-6Y-VEGFR2:SH2D2A:p-Y418-SRC-1:p-Y779,Y821-AXL = complex of Ghost homologue of p-Y779,Y821-AXL, VEGFA:p-6Y-VEGFR2:SH2D2A:p-Y418-SRC-1
Evidence (PubMed): 22327215
Leads to: step 25

(25) p-AXL binds PI3K
Reaction: VEGFA:p-6Y-VEGFR2:SH2D2A:p-Y418-SRC-1:p-Y779,Y821-AXL [plasma membrane] + PI3K [cytosol] → VEGFA:p-6Y-VEGFR2:SH2D2A:p-Y418-SRC-1:p-Y779,Y821-AXL:PI3K [plasma membrane]
Where:
  PI3K = complex of PI3K-catalytic subunit, PI3K-regulatory subunit
  PI3K-catalytic subunit = any of PIK3CA, PIK3CB
  PI3K-regulatory subunit = any of PIK3R1, PIK3R2
  VEGFA:p-6Y-VEGFR2:SH2D2A:p-Y418-SRC-1:p-Y779,Y821-AXL:PI3K = complex of VEGFA:p-6Y-VEGFR2:SH2D2A:p-Y418-SRC-1:p-Y779,Y821-AXL, PI3K
Evidence (PubMed): 22327215
Leads to: step 26

(26) VEGFA dimer:p-6Y-VEGFR2 dimer:PI3K phosphorylates PIP2 to PIP3
Reaction: PIP2 [plasma membrane] + ATP [cytosol] → PIP3 [plasma membrane] + ADP [cytosol]
Enzyme or catalyst: VEGFA dimer:p-6Y-VEGFR2 dimer:PI3K/VEGFA:p-6Y-VEGFR2:SH2D2A:p-Y418-SRC-1:p-Y772,Y814-AXL:PI3K [plasma membrane], 1-phosphatidylinositol-4,5-bisphosphate 3-kinase activity (active unit: PI3K) (EC 2.7.1.153)
Where:
  PIP2 = 1-phosphatidyl-1D-myo-inositol 4,5-bisphosphate(5-)
  PIP3 = 1-phosphatidyl-1D-myo-inositol 3,4,5-trisphosphate(7-)
  VEGFA dimer:p-6Y-VEGFR2 dimer:PI3K/VEGFA:p-6Y-VEGFR2:SH2D2A:p-Y418-SRC-1:p-Y772,Y814-AXL:PI3K = any of VEGFA dimer:p-6Y-VEGFR2 dimer:PI3K, VEGFA:p-6Y-VEGFR2:SH2D2A:p-Y418-SRC-1:p-Y779,Y821-AXL:PI3K
  VEGFA dimer:p-6Y-VEGFR2 dimer:PI3K = complex of VEGFA dimer:p-6Y-VEGFR2 dimer, PI3K
Evidence (PubMed): 17686471, 9438848, 12660731, 17199126
Leads on, in another pathway, to: PIP3 recruits PDPK1 to the membrane (in GPVI-mediated activation cascade)

(27) RHOA:GTP:Mg2+ binds ROCK1,ROCK2
Reaction: RHOA:GTP [plasma membrane] + ROCK2 (rock2a) [cytosol] → RHOA:GTP:ROCK1,ROCK2 [plasma membrane]
Where:
  RHOA:GTP = complex of GTP, RHOA (rhoac)
  RHOA:GTP:ROCK1,ROCK2 = complex of RHOA:GTP, ROCK2 (rock2a)
Evidence (PubMed): 21445309, 21242007, 11082274, 8617235
Follows, from another pathway: NGEF exchanges GTP for GDP on RHOA (in EPHA-mediated growth cone collapse)
Leads to: step 28

(28) ROCK1,ROCK2 are activated
Reaction: RHOA:GTP:ROCK1,ROCK2 [plasma membrane] → RHOA:GTP:Mg2+:Activated ROCK1,ROCK2 [cytosol]
Where:
  RHOA:GTP:Mg2+:Activated ROCK1,ROCK2 = complex of ROCK2 (rock2a), RHOA:GTP:Mg2+
  RHOA:GTP:Mg2+ = complex of RHOA (rhoac), GTP, Mg2+
Evidence (PubMed): 21242007, 11082274, 8617235
Follows, from another pathway: NGEF exchanges GTP for GDP on RHOA (in EPHA-mediated growth cone collapse)

Members (sub-pathways included) (62): 6771, 6779, 6786, 8371, 8713, 9132, A3QJU6, akt2, akt3b, cdh5, crk, ctnna1, ctnnb1, cyba, cybb, dock1, elmo1, fynb, hsh2d, hspb1, itgav, itgb3b, jupa, kdr, kdrl, mapk11, mapk12a, mapk13, mapk14a, mapk14b, mapkap1, mapkapk2a, mapkapk3, mlst8, mtor, ncf1, ncf2, ncf4, nck1b, nck2a, nck2b, pak2a, pdpk1b, pik3ca, pik3cb, pik3r1, pik3r2, plcg1, prkacab, prkacba, prkcaa, prkcbb, prkcda, prr5a, ptk2ba, rac1a, rhoac, rock2a, si:ch73-109i22.2, src, trib3, vegfaa